L-asparagine degradation I

Organism: Tarenaya hassleriana
Source: SpiderflowerCyc enzyme list, placed on PMN pathways by enzyme name (computationally predicted pathway/genome database)

Identifier: ASPARAGINE-DEG1-PWY
Pathway class: L-asparagine Degradation
Evidence in the reference record: experimental

Summary (from the reference record of this pathway):
Asparagine is the first amino acid discovered in plants. It is the major nitrogen transport and storage compound. In plants, asparagine is further metabolized in two routes, via asparaginase (see asparagine degradation I) or asparagine aminotransferase (see asparagine degradation II). Studies in pea suggested that the predominant route differs in different tissues. The asparaginase pathway predominates in seeds, whereas the aminotransferase pathway predominates in leaves. In the asparaginase pathway, as depicted here, asparagine is deaminated to release aspartate and ammonia. The liberated ammonia is reassimilated and utilized in synthesis of all nitrogen-containing-compounds of the cell and in particular the amino acids. In plants, there is no evidence that the other product aspartate is further metabolized to phosphoenolpyruvate as depicted in the MetaCyc human pathway (asparagine degradation I).

Reaction steps:
1. L-asparagine + H2O => L-aspartate + ammonium (EC 3.5.1.38, 3.5.1.1; ASPARAGHYD-RXN; location: periplasm (sensu Gram-negative Bacteria), cytosol)
   enzyme: L-asparaginase, encoded by LOC104818311
   enzyme: asparaginase, encoded by LOC104818355, LOC104801450, LOC104825759, LOC104810929

Genes (5): LOC104818311, LOC104818355, LOC104801450, LOC104825759, LOC104810929
